Organism: Glycine max
Source: MapMan bin assignment (MapMan store resource 533)

Genes assigned to this bin (1):
- LOC100306163 (uncharacterized LOC100306163)

MapMan bin: Cell division > plastid division > spatial regulation > assembly factor (ARC3)
Identifier: 13.5.2.4
Parent bin: Cell division > plastid division > spatial regulation
